Pathway: Valine, leucine and isoleucine biosynthesis - Neisseria lisongii
KEGG pathway nls00290
Organism: Neisseria lisongii (Prokaryotes > Bacteria > Betaproteobacteria > Neisseria)
Derived from the reference map by orthology, which does not show that the pathway is active here.
Class: Metabolism > Amino acid metabolism

[Valine/isoleucine biosynthesis, pyruvate => valine / 2-oxobutanoate => isoleucine (module M00019, complete in this genome)]
Step 1: Pyruvate => (S)-2-Acetolactate. (S)-2-Acetolactate + CO2 <=> 2 Pyruvate (R00226, EC 2.2.1.6). Catalysed by acetolactate synthase I/II/III large subunit: ilvB (PJU73_01185); acetolactate synthase I/III small subunit: ilvN (PJU73_01190).
Step 2: (S)-2-Acetolactate <=> 3-Hydroxy-3-methyl-2-oxobutanoic acid (R05071, EC 1.1.1.86). Catalysed by ketol-acid reductoisomerase: ilvC (PJU73_01195).
Step 3: 3-Hydroxy-3-methyl-2-oxobutanoic acid <=> (R)-2,3-Dihydroxy-3-methylbutanoate. (R)-2,3-Dihydroxy-3-methylbutanoate + NADP+ <=> 3-Hydroxy-3-methyl-2-oxobutanoic acid + NADPH + H+ (R04440, EC 1.1.1.86). Catalysed by ketol-acid reductoisomerase: ilvC.
* Alternative to steps 2-3: (S)-2-Acetolactate => (R)-2,3-Dihydroxy-3-methylbutanoate. (R)-2,3-Dihydroxy-3-methylbutanoate + NADP+ <=> (S)-2-Acetolactate + NADPH + H+ (R04439, EC 1.1.1.86). Catalysed by ketol-acid reductoisomerase: ilvC.
Step 4: (R)-2,3-Dihydroxy-3-methylbutanoate => 3-Methyl-2-oxobutanoic acid. (R)-2,3-Dihydroxy-3-methylbutanoate <=> 3-Methyl-2-oxobutanoic acid + H2O (R04441, EC 4.2.1.9). Catalysed by dihydroxy-acid dehydratase: ilvD (PJU73_04095).
Step 5: 3-Methyl-2-oxobutanoic acid => L-Valine. L-Valine + 2-Oxoglutarate <=> 3-Methyl-2-oxobutanoic acid + L-Glutamate (R01214, EC 2.6.1.42). Catalysed by branched-chain amino acid aminotransferase: ilvE (PJU73_00625).
Step 6: New starting compound: 2-Oxobutanoate => (S)-2-Aceto-2-hydroxybutanoate. Pyruvate + 2-Oxobutanoate <=> (S)-2-Aceto-2-hydroxybutanoate + CO2 (R08648, EC 2.2.1.6). Catalysed by acetolactate synthase I/II/III large subunit: ilvB; acetolactate synthase I/III small subunit: ilvN.
Step 7: (S)-2-Aceto-2-hydroxybutanoate <=> (R)-3-Hydroxy-3-methyl-2-oxopentanoate (R05069, EC 1.1.1.86). Catalysed by ketol-acid reductoisomerase: ilvC.
Step 8: (R)-3-Hydroxy-3-methyl-2-oxopentanoate <=> (R)-2,3-Dihydroxy-3-methylpentanoate. (R)-2,3-Dihydroxy-3-methylpentanoate + NADP+ <=> (R)-3-Hydroxy-3-methyl-2-oxopentanoate + NADPH + H+ (R05068, EC 1.1.1.86). Catalysed by ketol-acid reductoisomerase: ilvC.
Step 9: (R)-2,3-Dihydroxy-3-methylpentanoate => (S)-3-Methyl-2-oxopentanoic acid. (R)-2,3-Dihydroxy-3-methylpentanoate <=> (S)-3-Methyl-2-oxopentanoic acid + H2O (R05070, EC 4.2.1.9). Catalysed by dihydroxy-acid dehydratase: ilvD.
Step 10: (S)-3-Methyl-2-oxopentanoic acid => L-Isoleucine. L-Isoleucine + 2-Oxoglutarate <=> (S)-3-Methyl-2-oxopentanoic acid + L-Glutamate (R02199, EC 2.6.1.42). Catalysed by branched-chain amino acid aminotransferase: ilvE.

[Leucine biosynthesis, 2-oxoisovalerate => 2-oxoisocaproate (module M00432, complete in this genome)]
Step 1: 3-Methyl-2-oxobutanoic acid + Acetyl-CoA => alpha-Isopropylmalate. alpha-Isopropylmalate + CoA <=> Acetyl-CoA + 3-Methyl-2-oxobutanoic acid + H2O (R01213, EC 2.3.3.13). Catalysed by 2-isopropylmalate synthase: PJU73_01595.
Step 2: alpha-Isopropylmalate <=> (2R,3S)-3-Isopropylmalate. alpha-Isopropylmalate <=> 2-Isopropylmaleate + H2O (R03968, EC 4.2.1.33). Catalysed by 3-isopropylmalate/(R)-2-methylmalate dehydratase large subunit: leuC (PJU73_03115); 3-isopropylmalate/(R)-2-methylmalate dehydratase small subunit: leuD (PJU73_03110). Then: (2R,3S)-3-Isopropylmalate <=> 2-Isopropylmaleate + H2O (R04001, EC 4.2.1.33). Catalysed by 3-isopropylmalate/(R)-2-methylmalate dehydratase large subunit: leuC; 3-isopropylmalate/(R)-2-methylmalate dehydratase small subunit: leuD.
Step 3: (2R,3S)-3-Isopropylmalate => 4-Methyl-2-oxopentanoate. (2R,3S)-3-Isopropylmalate + NAD+ <=> (2S)-2-Isopropyl-3-oxosuccinate + NADH + H+ (R04426, EC 1.1.1.85). Catalysed by 3-isopropylmalate dehydrogenase: leuB (PJU73_03095). Then: 4-Methyl-2-oxopentanoate + CO2 <=> (2S)-2-Isopropyl-3-oxosuccinate (R01652). Non-enzymatic.

[Isoleucine biosynthesis, pyruvate => 2-oxobutanoate (module M00535, partly present)]
Step 1: Pyruvate => (R)-2-Methylmalate. Reaction R07399. No gene is listed for this step.
Step 2: (R)-2-Methylmalate => 2-Methylmaleate. (R)-2-Methylmalate <=> 2-Methylmaleate + H2O (R03896, EC 4.2.1.35). Catalysed by 3-isopropylmalate/(R)-2-methylmalate dehydratase large subunit: leuC; 3-isopropylmalate/(R)-2-methylmalate dehydratase small subunit: leuD.
Step 3: 2-Methylmaleate => D-erythro-3-Methylmalate. 2-Methylmaleate + H2O <=> D-erythro-3-Methylmalate (R03898, EC 4.2.1.35). Catalysed by 3-isopropylmalate/(R)-2-methylmalate dehydratase large subunit: leuC; 3-isopropylmalate/(R)-2-methylmalate dehydratase small subunit: leuD.
Step 4: D-erythro-3-Methylmalate => 2-Oxobutanoate. 2-Oxobutanoate + CO2 + NADH + H+ <=> D-erythro-3-Methylmalate + NAD+ (R00994, EC 1.1.1.85). Catalysed by 3-isopropylmalate dehydrogenase: leuB.

[Further reactions]
* L-Threonine => 2-Oxobutanoate. L-Threonine <=> 2-Oxobutanoate + Ammonia (R00996, EC 4.3.1.19). Catalysed by threonine dehydratase: ilvA (PJU73_04405).
* 3-Methyl-2-oxobutanoic acid <=> L-Valine. L-Valine + Pyruvate <=> 3-Methyl-2-oxobutanoic acid + L-Alanine (R01215, EC 2.6.1.66). Catalysed by alanine-synthesizing transaminase: PJU73_03960.
* L-Leucine <=> 4-Methyl-2-oxopentanoate. L-Leucine + 2-Oxoglutarate <=> 4-Methyl-2-oxopentanoate + L-Glutamate (R01090, EC 2.6.1.42). Catalysed by branched-chain amino acid aminotransferase: ilvE.

[Compounds on the reference map, across all species]
Pyruvate; Acetyl-CoA; 2-Oxobutanoate; L-Leucine; 3-Methyl-2-oxobutanoic acid; L-Valine; L-Threonine; 4-Methyl-2-oxopentanoate; L-Isoleucine; (S)-3-Methyl-2-oxopentanoic acid; 2-Methylmaleate; alpha-Isopropylmalate; (R)-2-Methylmalate; 2-Isopropylmaleate; 3-Hydroxy-3-methyl-2-oxobutanoic acid; (2S)-2-Isopropyl-3-oxosuccinate; (R)-2,3-Dihydroxy-3-methylbutanoate; (2R,3S)-3-Isopropylmalate; (S)-2-Aceto-2-hydroxybutanoate; (R)-2,3-Dihydroxy-3-methylpentanoate; (S)-2-Acetolactate; D-erythro-3-Methylmalate; (R)-3-Hydroxy-3-methyl-2-oxopentanoate

[Modules complete in this genome]
* Valine/isoleucine biosynthesis, pyruvate => valine / 2-oxobutanoate => isoleucine (M00019)
* Isoleucine biosynthesis, threonine => 2-oxobutanoate => isoleucine (M00570)
* Leucine biosynthesis, 2-oxoisovalerate => 2-oxoisocaproate (M00432)

[Related pathways]
* Glycine, serine and threonine metabolism; Valine, leucine and isoleucine degradation; Pyruvate metabolism
